Organism: Vanilla planifolia
Source: MapMan bin assignment (PLAZA 5.0)

Genes assigned to this bin (14):
HPP92_003995, HPP92_023275, HPP92_023233, HPP92_006317, HPP92_027848, HPP92_006292, HPP92_024147, HPP92_024198, HPP92_024148, HPP92_009940, HPP92_006291, HPP92_008228, HPP92_006319, HPP92_003446

MapMan bin: Nucleotide metabolism > pyrimidines > de novo biosynthesis > CTP synthetase
Identifier: 6.2.1.6
Parent bin: Nucleotide metabolism > pyrimidines > de novo biosynthesis
